Carbohydrate-active enzymes of one genome, by CAZy family (locus or protein name [GenBank protein]).
Glycoside Hydrolases (GH) in 286 proteins; GlycosylTransferases (GT) in 96 proteins; Polysaccharide Lyases (PL) in 35 proteins; Carbohydrate Esterases (CE) in 42 proteins; Auxiliary Activitys (AA) in 96 proteins; Carbohydrate-Binding Modules (CBM) in 52 proteins

GH1
  M3J07_011789 [XPS79795.1]
  M3J07_009485 [XPS77454.1]
  M3J07_009485 [XPS77454.1]
  M3J07_012118 [XPS80132.1]
  M3J07_012635 [XPS80661.1]
GH2
  M3J07_004749 [XPS72597.1]
  M3J07_011130 [XPS79126.1]
  M3J07_011130 [XPS79126.1]
  M3J07_008660 [XPS76612.1]
  M3J07_003839 [XPS71666.1]
  M3J07_012787 [XPS80817.1]
  M3J07_000006 [XPS67706.1]
  M3J07_007841 [XPS75773.1]
GH3
  M3J07_002836 [XPS70631.1]
  M3J07_003640 [XPS71457.1]
  M3J07_004166 [XPS72005.1]
  M3J07_004166 [XPS72005.1]
  M3J07_004237 [XPS72078.1]
  M3J07_004237 [XPS72078.1]
  M3J07_004671 [XPS72519.1]
  M3J07_004671 [XPS72519.1]
  M3J07_013636 [XPS81677.1]
  M3J07_002746 [XPS70530.1]
  M3J07_005812 [XPS73682.1]
  M3J07_010771 [XPS78760.1]
  M3J07_009472 [XPS77441.1]
  M3J07_001119 [XPS68847.1]
  M3J07_005384 [XPS73245.1]
  M3J07_013163 [XPS81197.1]
  M3J07_005434 [XPS73295.1]
  M3J07_011387 [XPS79385.1]
GH5
  M3J07_008082 [XPS76019.1]
  M3J07_001825 [XPS69568.1]
  M3J07_013772 [XPS81813.1]
  M3J07_004041 [XPS71874.1]
  M3J07_001944 [XPS69695.1]
  M3J07_013300 [XPS81336.1]
  M3J07_006581 (fragment) [XPS74479.1]
  M3J07_011771 [XPS79777.1]
  M3J07_011771 [XPS79777.1]
  M3J07_011355 [XPS79353.1]
  M3J07_013463 [XPS81501.1]
  M3J07_005400 [XPS73261.1]
  M3J07_010037 [XPS78012.1]
  M3J07_002476 [XPS70245.1]
  M3J07_000616 [XPS68332.1]
  M3J07_002826 [XPS70621.1]
  M3J07_004549 [XPS72397.1]
  M3J07_013734 [XPS81775.1]
  M3J07_010149 [XPS78127.1]
  M3J07_003852 (fragment) [XPS71679.1]
  M3J07_006590 [XPS74490.1]
  M3J07_006743 [XPS74649.1]
GH6
  M3J07_008591 [XPS76543.1]
  M3J07_000413 (fragment) [XPS68127.1]
  M3J07_009941 [XPS77914.1]
  M3J07_000412 (fragment) [XPS68126.1]
GH7
  M3J07_012650 [XPS80677.1]
  M3J07_010328 [XPS78309.1]
  M3J07_008756 [XPS76709.1]
GH10
  M3J07_013130 [XPS81164.1]
  M3J07_012152 [XPS80166.1]
  M3J07_012152 [XPS80166.1]
  M3J07_012188 [XPS80202.1]
GH11
  M3J07_008659 [XPS76611.1]
  M3J07_012375 [XPS80394.1]
  M3J07_013782 [XPS81823.1]
GH12
  M3J07_007620 (fragment) [XPS75545.1]
  M3J07_007620 (fragment) [XPS75545.1]
  M3J07_005150 [XPS73008.1]
GH13
  M3J07_007729 [XPS75655.1]
  M3J07_009124 [XPS77085.1]
  M3J07_011457 [XPS79456.1]
  M3J07_011457 [XPS79456.1]
  M3J07_002101 (fragment) [XPS69857.1]
  M3J07_002101 (fragment) [XPS69857.1]
  M3J07_007980 [XPS75916.1]
  M3J07_002100 (fragment) [XPS69856.1]
  M3J07_005444 [XPS73305.1]
GH13+CBM20
  M3J07_010509 [XPS78495.1]
  M3J07_010509 [XPS78495.1]
GH13+GH133
  M3J07_011382 [XPS79380.1]
GH15
  M3J07_006353 (fragment) [XPS74245.1]
  M3J07_008650 [XPS76602.1]
  M3J07_006354 (fragment) [XPS74246.1]
GH15+CBM20
  M3J07_008414 [XPS76364.1]
GH16
  M3J07_003533 [XPS71347.1]
  M3J07_005257 [XPS73115.1]
  M3J07_002348 [XPS70113.1]
  M3J07_003756 (fragment) [XPS71582.1]
  M3J07_003756 (fragment) [XPS71582.1]
  M3J07_004447 [XPS72293.1]
  M3J07_004447 [XPS72293.1]
  M3J07_006828 [XPS74734.1]
  M3J07_006828 [XPS74734.1]
  M3J07_011768 [XPS79774.1]
  M3J07_011768 [XPS79774.1]
  M3J07_005019 [XPS72873.1]
  M3J07_002572 [XPS70351.1]
  M3J07_006591 [XPS74491.1]
  M3J07_003994 (fragment) [XPS71823.1]
  M3J07_011887 [XPS79895.1]
  M3J07_005502 [XPS73364.1]
  M3J07_007340 [XPS75258.1]
  M3J07_010577 [XPS78564.1]
  M3J07_004407 [XPS72253.1]
GH17
  M3J07_006800 [XPS74706.1]
  M3J07_003925 [XPS71753.1]
  M3J07_012197 [XPS80211.1]
  M3J07_000083 [XPS67786.1]
  M3J07_000083 [XPS67786.1]
  M3J07_002710 [XPS70494.1]
  M3J07_007085 [XPS74997.1]
  M3J07_000582 [XPS68298.1]
  M3J07_008636 [XPS76588.1]
GH18
  M3J07_007963 (fragment) [XPS75899.1]
  M3J07_008462 [XPS76412.1]
  M3J07_002672 [XPS70455.1]
  M3J07_003282 [XPS71095.1]
  M3J07_003282 [XPS71095.1]
  M3J07_003404 [XPS71217.1]
  M3J07_005106 [XPS72963.1]
  M3J07_012431 [XPS80454.1]
  M3J07_012162 (fragment) [XPS80176.1]
  M3J07_000696 [XPS68413.1]
GH18+CBM18
  M3J07_001074 [XPS68799.1]
GH20
  M3J07_001292 [XPS69022.1]
  M3J07_001292 [XPS69022.1]
  M3J07_010731 [XPS78718.1]
  M3J07_010731 [XPS78718.1]
  M3J07_000667 [XPS68384.1]
GH27
  M3J07_005818 [XPS73688.1]
  M3J07_007915 (fragment) [XPS75849.1]
  M3J07_007914 (fragment) [XPS75848.1]
  M3J07_000687 [XPS68404.1]
GH27+CBM35
  M3J07_011083 [XPS79078.1]
GH27+CBMnc
  M3J07_002006 [XPS69758.1]
GH28
  M3J07_007318 [XPS75235.1]
  M3J07_005305 [XPS73165.1]
  M3J07_013780 [XPS81821.1]
  M3J07_009209 [XPS77172.1]
  M3J07_009209 [XPS77172.1]
  M3J07_012846 [XPS80877.1]
  M3J07_012846 [XPS80877.1]
  M3J07_005235 [XPS73093.1]
  M3J07_013241 [XPS81277.1]
  M3J07_000785 [XPS68505.1]
  M3J07_001189 [XPS68918.1]
  M3J07_012801 [XPS80831.1]
GH31
  M3J07_002424 (fragment) [XPS70191.1]
  M3J07_000498 [XPS68213.1]
  M3J07_012496 [XPS80519.1]
  M3J07_001981 [XPS69733.1]
  M3J07_010345 [XPS78326.1]
  M3J07_011845 [XPS79851.1]
  M3J07_010930 [XPS78920.1]
  M3J07_012904 [XPS80935.1]
  M3J07_008491 [XPS76442.1]
GH32
  M3J07_008607 [XPS76559.1]
  M3J07_000972 [XPS68694.1]
  M3J07_000972 [XPS68694.1]
  M3J07_012881 [XPS80912.1]
GH35
  M3J07_004095 [XPS71929.1]
  M3J07_004095 [XPS71929.1]
  M3J07_003885 [XPS71713.1]
  M3J07_003885 [XPS71713.1]
  M3J07_006971 [XPS74880.1]
  M3J07_006971 [XPS74880.1]
  M3J07_000397 [XPS68110.1]
  M3J07_007934 [XPS75869.1]
GH36
  M3J07_013345 [XPS81381.1]
  M3J07_003440 [XPS71253.1]
GH37
  M3J07_009222 (fragment) [XPS77185.1]
  M3J07_009222 (fragment) [XPS77185.1]
  M3J07_004993 [XPS72846.1]
GH38
  M3J07_003142 [XPS70949.1]
GH43
  M3J07_012688 [XPS80715.1]
  M3J07_004202 (fragment) [XPS72043.1]
  M3J07_013500 [XPS81538.1]
  M3J07_009217 (fragment) [XPS77180.1]
  M3J07_003308 [XPS71121.1]
  M3J07_008301 [XPS76248.1]
  M3J07_008301 [XPS76248.1]
  M3J07_001419 [XPS69151.1]
  M3J07_001419 [XPS69151.1]
  M3J07_006835 [XPS74741.1]
  M3J07_006835 [XPS74741.1]
  M3J07_010597 [XPS78584.1]
  M3J07_013785 [XPS81826.1]
  M3J07_005621 [XPS73485.1]
  M3J07_006293 [XPS74185.1]
GH43+CBM35
  M3J07_011620 [XPS79622.1]
  M3J07_011812 [XPS79818.1]
GH43+CBM91
  M3J07_002265 [XPS70027.1]
  M3J07_001121 [XPS68849.1]
  M3J07_003349 [XPS71162.1]
GH43+CBMnc
  M3J07_009486 (fragment) [XPS77455.1]
GH43+GH43
  M3J07_005249 [XPS73107.1]
GH45
  M3J07_011982 [XPS79993.1]
  M3J07_004623 [XPS72471.1]
GH47
  M3J07_000917 [XPS68639.1]
  M3J07_009519 [XPS77489.1]
  M3J07_013760 [XPS81801.1]
  M3J07_013141 [XPS81175.1]
  M3J07_001544 [XPS69276.1]
  M3J07_000515 [XPS68230.1]
  M3J07_009330 (fragment) [XPS77297.1]
  M3J07_009330 (fragment) [XPS77297.1]
  M3J07_007086 [XPS74998.1]
  M3J07_007086 [XPS74998.1]
  M3J07_011167 [XPS79163.1]
  M3J07_012527 [XPS80551.1]
  M3J07_001061 [XPS68785.1]
GH51
  M3J07_010513 [XPS78499.1]
  M3J07_010513 [XPS78499.1]
  M3J07_005094 [XPS72951.1]
  M3J07_005094 [XPS72951.1]
GH53
  M3J07_013191 [XPS81226.1]
GH54+CBM42
  M3J07_006834 (fragment) [XPS74740.1]
GH55
  M3J07_007873 [XPS75807.1]
  M3J07_005826 [XPS73696.1]
  M3J07_000306 [XPS68015.1]
GH62
  M3J07_004663 [XPS72511.1]
  M3J07_008887 [XPS76843.1]
GH63
  M3J07_009921 [XPS77894.1]
  M3J07_000326 [XPS68036.1]
GH64
  M3J07_008218 [XPS76163.1]
  M3J07_008041 [XPS75977.1]
  M3J07_008041 [XPS75977.1]
  M3J07_012021 [XPS80034.1]
GH65
  M3J07_005179 [XPS73037.1]
GH71
  M3J07_011548 [XPS79548.1]
  M3J07_010204 [XPS78184.1]
  M3J07_010204 [XPS78184.1]
  M3J07_010192 [XPS78172.1]
GH72
  M3J07_010688 [XPS78675.1]
  M3J07_006000 [XPS73877.1]
  M3J07_000519 (fragment) [XPS68234.1]
  M3J07_004752 [XPS72600.1]
  M3J07_004752 [XPS72600.1]
  M3J07_012794 [XPS80824.1]
  M3J07_008967 [XPS76923.1]
GH72+CBM43
  M3J07_000824 [XPS68544.1]
  M3J07_008860 [XPS76815.1]
GH76
  M3J07_001052 [XPS68776.1]
  M3J07_001596 [XPS69329.1]
  M3J07_010900 [XPS78890.1]
  M3J07_007530 [XPS75453.1]
  M3J07_007530 [XPS75453.1]
  M3J07_004479 [XPS72327.1]
  M3J07_004479 [XPS72327.1]
  M3J07_013723 (fragment) [XPS81764.1]
  M3J07_001234 [XPS68963.1]
  M3J07_004065 [XPS71899.1]
GH78
  M3J07_008590 [XPS76542.1]
  M3J07_012951 [XPS80982.1]
  M3J07_012951 [XPS80982.1]
  M3J07_010264 [XPS78245.1]
  M3J07_012886 [XPS80917.1]
  M3J07_005057 [XPS72913.1]
  M3J07_001803 (fragment) [XPS69546.1]
  M3J07_002407 [XPS70174.1]
  M3J07_001802 (fragment) [XPS69545.1]
  M3J07_011090 [XPS79085.1]
  M3J07_002271 [XPS70033.1]
GH79
  M3J07_003220 [XPS71031.1]
  M3J07_003220 [XPS71031.1]
  M3J07_013327 (fragment) [XPS81363.1]
  M3J07_013327 (fragment) [XPS81363.1]
  M3J07_008990 [XPS76948.1]
  M3J07_013328 (fragment) [XPS81364.1]
GH81
  M3J07_001992 (fragment) [XPS69744.1]
  M3J07_001991 (fragment) [XPS69743.1]
  M3J07_008023 [XPS75959.1]
GH85
  M3J07_000381 [XPS68094.1]
GH88
  M3J07_001943 [XPS69694.1]
GH89
  M3J07_009250 [XPS77214.1]
GH92
  M3J07_001028 (fragment) [XPS68751.1]
  M3J07_003648 [XPS71465.1]
  M3J07_012840 [XPS80871.1]
  M3J07_001029 (fragment) [XPS68752.1]
  M3J07_001029 (fragment) [XPS68752.1]
  M3J07_013045 [XPS81077.1]
  M3J07_005253 [XPS73111.1]
GH93
  M3J07_013680 [XPS81721.1]
  M3J07_013680 [XPS81721.1]
GH94
  M3J07_010054 [XPS78029.1]
GH95
  M3J07_005155 [XPS73013.1]
  M3J07_011786 (fragment) [XPS79792.1]
GH105
  M3J07_004834 [XPS72686.1]
  M3J07_004834 [XPS72686.1]
  M3J07_002336 (fragment) [XPS70101.1]
  M3J07_007021 [XPS74931.1]
  M3J07_007945 [XPS75881.1]
  M3J07_003528 [XPS71342.1]
GH115
  M3J07_013631 [XPS81672.1]
  M3J07_013631 [XPS81672.1]
GH125
  M3J07_007592 [XPS75517.1]
  M3J07_006362 [XPS74254.1]
  M3J07_008709 [XPS76662.1]
GH128
  M3J07_003929 [XPS71757.1]
  M3J07_008027 [XPS75963.1]
  M3J07_006586 [XPS74484.1]
  M3J07_006586 [XPS74484.1]
  M3J07_003062 [XPS70860.1]
  M3J07_003062 [XPS70860.1]
  M3J07_007836 [XPS75768.1]
GH131
  M3J07_006762 [XPS74668.1]
  M3J07_006186 [XPS74071.1]
GH132
  M3J07_010941 [XPS78932.1]
GH135
  M3J07_010254 [XPS78235.1]
  M3J07_009008 [XPS76966.1]
GH142
  M3J07_001030 [XPS68753.1]
GH152
  M3J07_007842 [XPS75774.1]
GH154
  M3J07_003729 [XPS71553.1]
  M3J07_001942 [XPS69693.1]
  M3J07_009551 [XPS77523.1]
GHnc
  M3J07_010082 [XPS78058.1]
  M3J07_006699 [XPS74603.1]
  M3J07_002953 (fragment) [XPS70751.1]
  M3J07_013493 [XPS81531.1]
  M3J07_006540 [XPS74437.1]
  M3J07_010267 [XPS78248.1]
  M3J07_009260 (fragment) [XPS77227.1]
  M3J07_004468 [XPS72315.1]
  M3J07_010764 [XPS78753.1]
GT1
  M3J07_006297 [XPS74189.1]
  M3J07_009962 [XPS77935.1]
  M3J07_008911 [XPS76867.1]
  M3J07_009367 [XPS77336.1]
  M3J07_009367 [XPS77336.1]
  M3J07_001824 (fragment) [XPS69567.1]
  M3J07_001824 (fragment) [XPS69567.1]
  M3J07_013337 [XPS81373.1]
  M3J07_007850 [XPS75783.1]
  M3J07_011811 [XPS79817.1]
  M3J07_008731 [XPS76684.1]
  M3J07_002154 [XPS69913.1]
GT2
  M3J07_011939 [XPS79948.1]
  M3J07_003583 [XPS71398.1]
  M3J07_000984 [XPS68706.1]
  M3J07_009603 [XPS77575.1]
  M3J07_010458 [XPS78442.1]
  M3J07_010458 [XPS78442.1]
  M3J07_001952 [XPS69703.1]
  M3J07_001952 [XPS69703.1]
  M3J07_011496 [XPS79496.1]
  M3J07_011496 [XPS79496.1]
  M3J07_012455 [XPS80478.1]
  M3J07_002850 [XPS70645.1]
  M3J07_010460 [XPS78444.1]
  M3J07_004839 [XPS72691.1]
  M3J07_005717 [XPS73583.1]
  M3J07_010464 [XPS78448.1]
GT3
  M3J07_012815 [XPS80846.1]
GT4
  M3J07_010126 [XPS78102.1]
  M3J07_008129 [XPS76071.1]
  M3J07_009051 [XPS77009.1]
  M3J07_007686 [XPS75612.1]
GT8
  M3J07_000666 [XPS68383.1]
  M3J07_008293 [XPS76240.1]
  M3J07_008293 [XPS76240.1]
  M3J07_013189 [XPS81224.1]
  M3J07_013189 [XPS81224.1]
  M3J07_010712 [XPS78699.1]
  M3J07_010712 [XPS78699.1]
  M3J07_013711 (fragment) [XPS81752.1]
  M3J07_001225 [XPS68954.1]
  M3J07_013542 (fragment) [XPS81581.1]
GT15
  M3J07_012695 [XPS80722.1]
  M3J07_008873 [XPS76829.1]
  M3J07_008873 [XPS76829.1]
  M3J07_010913 [XPS78903.1]
  M3J07_004300 (fragment) [XPS72143.1]
GT20
  M3J07_006715 [XPS74620.1]
  M3J07_006380 [XPS74272.1]
  M3J07_011569 [XPS79569.1]
GT21
  M3J07_012821 [XPS80852.1]
GT22
  M3J07_008509 [XPS76460.1]
  M3J07_008509 [XPS76460.1]
  M3J07_006482 [XPS74379.1]
  M3J07_009732 [XPS77704.1]
  M3J07_002554 [XPS70332.1]
GT24
  M3J07_006201 [XPS74086.1]
GT31
  M3J07_009081 [XPS77040.1]
GT32
  M3J07_001227 [XPS68956.1]
  M3J07_001131 [XPS68860.1]
  M3J07_008403 [XPS76353.1]
  M3J07_010168 [XPS78147.1]
GT33
  M3J07_008077 [XPS76014.1]
GT34
  M3J07_003829 [XPS71656.1]
  M3J07_004373 [XPS72219.1]
  M3J07_002863 [XPS70658.1]
  M3J07_002972 [XPS70770.1]
GT35
  M3J07_010556 [XPS78543.1]
  M3J07_010556 [XPS78543.1]
GT39
  M3J07_002724 [XPS70508.1]
  M3J07_003606 [XPS71422.1]
  M3J07_000267 [XPS67974.1]
GT41
  M3J07_010478 (fragment) [XPS78464.1]
GT48
  M3J07_000825 [XPS68545.1]
GT50
  M3J07_003490 [XPS71303.1]
GT57
  M3J07_012532 (fragment) [XPS80556.1]
  M3J07_002948 [XPS70746.1]
  M3J07_012530 [XPS80554.1]
GT58
  M3J07_008979 [XPS76937.1]
  M3J07_008979 [XPS76937.1]
GT59
  M3J07_009720 [XPS77692.1]
GT62
  M3J07_010953 [XPS78944.1]
  M3J07_010086 [XPS78062.1]
  M3J07_008969 [XPS76925.1]
GT66
  M3J07_002824 [XPS70619.1]
GT69
  M3J07_012551 [XPS80575.1]
  M3J07_012551 [XPS80575.1]
  M3J07_003574 [XPS71389.1]
  M3J07_003574 [XPS71389.1]
  M3J07_000485 (fragment) [XPS68200.1]
  M3J07_000486 (fragment) [XPS68201.1]
GT71
  M3J07_012820 [XPS80851.1]
GT76
  M3J07_001631 [XPS69366.1]
  M3J07_001631 [XPS69366.1]
GT90
  M3J07_013121 [XPS81155.1]
  M3J07_009363 [XPS77332.1]
GTnc
  M3J07_003944 [XPS71773.1]
  M3J07_003014 (fragment) [XPS70812.1]
  M3J07_011877 [XPS79885.1]
  M3J07_005139 [XPS72996.1]
  M3J07_010765 [XPS78754.1]
  M3J07_012224 [XPS80239.1]
  M3J07_012224 [XPS80239.1]
  M3J07_004961 [XPS72814.1]
  M3J07_004961 [XPS72814.1]
  M3J07_001209 [XPS68938.1]
  M3J07_001209 [XPS68938.1]
  M3J07_010921 [XPS78911.1]
  M3J07_009159 [XPS77122.1]
  M3J07_004446 [XPS72292.1]
  M3J07_011886 [XPS79894.1]
  M3J07_012817 [XPS80848.1]
  M3J07_001930 [XPS69681.1]
PL1
  M3J07_009368 [XPS77337.1]
  M3J07_013794 [XPS81835.1]
  M3J07_010144 [XPS78122.1]
  M3J07_000456 [XPS68171.1]
  M3J07_010593 [XPS78580.1]
  M3J07_013080 [XPS81113.1]
  M3J07_013080 [XPS81113.1]
  M3J07_004780 [XPS72629.1]
  M3J07_004780 [XPS72629.1]
  M3J07_000352 [XPS68062.1]
  M3J07_010134 [XPS78110.1]
  M3J07_009976 [XPS77949.1]
  M3J07_008910 [XPS76866.1]
  M3J07_002844 [XPS70639.1]
  M3J07_005650 [XPS73515.1]
PL1+CBM1
  M3J07_000050 [XPS67752.1]
PL3
  M3J07_004930 [XPS72783.1]
  M3J07_005230 [XPS73088.1]
  M3J07_001925 [XPS69675.1]
  M3J07_001925 [XPS69675.1]
  M3J07_001012 [XPS68734.1]
  M3J07_001012 [XPS68734.1]
  M3J07_001849 [XPS69597.1]
  M3J07_001849 [XPS69597.1]
  M3J07_006322 [XPS74214.1]
  M3J07_007368 [XPS75287.1]
  M3J07_005215 [XPS73073.1]
  M3J07_001183 [XPS68912.1]
PL3+CBM1
  M3J07_009061 [XPS77019.1]
PL4
  M3J07_004919 [XPS72772.1]
  M3J07_001407 [XPS69138.1]
  M3J07_001253 [XPS68982.1]
  M3J07_003594 [XPS71409.1]
  M3J07_011390 [XPS79388.1]
  M3J07_004488 [XPS72336.1]
PL9
  M3J07_013206 [XPS81241.1]
  M3J07_007244 (fragment) [XPS75160.1]
  M3J07_007245 (fragment) [XPS75161.1]
PL26
  M3J07_013205 [XPS81240.1]
PL42
  M3J07_012983 [XPS81014.1]
CE1
  M3J07_012153 [XPS80167.1]
  M3J07_002069 [XPS69824.1]
  M3J07_007580 [XPS75505.1]
  M3J07_012871 [XPS80902.1]
CE2
  M3J07_005176 [XPS73034.1]
CE3
  M3J07_008826 [XPS76780.1]
CE4
  M3J07_004815 [XPS72665.1]
  M3J07_002938 [XPS70736.1]
  M3J07_009747 [XPS77719.1]
CE5
  M3J07_009215 [XPS77178.1]
  M3J07_007878 [XPS75812.1]
  M3J07_004156 [XPS71995.1]
  M3J07_013623 [XPS81664.1]
  M3J07_003149 [XPS70957.1]
  M3J07_004181 [XPS72022.1]
  M3J07_013383 [XPS81419.1]
  M3J07_005185 [XPS73043.1]
  M3J07_011622 [XPS79624.1]
  M3J07_000484 [XPS68199.1]
  M3J07_003246 [XPS71059.1]
  M3J07_005013 [XPS72867.1]
CE8
  M3J07_009371 [XPS77340.1]
  M3J07_007489 [XPS75411.1]
  M3J07_010013 [XPS77988.1]
  M3J07_013769 [XPS81810.1]
CE8+CE8+CE8+CE8
  M3J07_012941 [XPS80972.1]
CE9
  M3J07_005813 [XPS73683.1]
  M3J07_004513 [XPS72361.1]
CE12
  M3J07_000800 [XPS68520.1]
  M3J07_009156 [XPS77117.1]
  M3J07_007696 [XPS75622.1]
  M3J07_006745 [XPS74651.1]
  M3J07_005727 [XPS73593.1]
CE15
  M3J07_008196 [XPS76140.1]
CE16
  M3J07_009437 [XPS77406.1]
  M3J07_001440 [XPS69172.1]
CEnc
  M3J07_012944 [XPS80975.1]
  M3J07_004302 [XPS72145.1]
AA1
  M3J07_006797 [XPS74703.1]
  M3J07_000508 (fragment) [XPS68223.1]
  M3J07_013563 [XPS81602.1]
  M3J07_013563 [XPS81602.1]
  M3J07_007412 [XPS75331.1]
  M3J07_007412 [XPS75331.1]
  M3J07_007184 [XPS75098.1]
  M3J07_007184 [XPS75098.1]
  M3J07_003584 [XPS71399.1]
  M3J07_006199 [XPS74084.1]
  M3J07_005127 [XPS72984.1]
  M3J07_007752 [XPS75680.1]
  M3J07_007702 [XPS75628.1]
  M3J07_000507 [XPS68222.1]
AA2
  M3J07_000401 [XPS68114.1]
  M3J07_005578 (fragment) [XPS73442.1]
  M3J07_005578 (fragment) [XPS73442.1]
  M3J07_013156 [XPS81190.1]
  M3J07_002358 [XPS70123.1]
  M3J07_000975 [XPS68697.1]
  M3J07_009959 [XPS77932.1]
AA3
  M3J07_010441 [XPS78424.1]
  M3J07_009645 [XPS77617.1]
  M3J07_001103 [XPS68830.1]
  M3J07_005570 [XPS73434.1]
  M3J07_002222 [XPS69983.1]
  M3J07_001393 [XPS69124.1]
  M3J07_001681 [XPS69420.1]
  M3J07_013549 [XPS81588.1]
  M3J07_007896 [XPS75830.1]
  M3J07_007896 [XPS75830.1]
  M3J07_009166 [XPS77129.1]
  M3J07_009166 [XPS77129.1]
  M3J07_006610 [XPS74511.1]
  M3J07_006610 [XPS74511.1]
  M3J07_010621 [XPS78608.1]
  M3J07_010621 [XPS78608.1]
  M3J07_013039 [XPS81071.1]
  M3J07_013039 [XPS81071.1]
  M3J07_012776 [XPS80805.1]
  M3J07_010252 [XPS78233.1]
  M3J07_008716 [XPS76669.1]
  M3J07_013712 [XPS81753.1]
  M3J07_001915 [XPS69665.1]
  M3J07_013575 [XPS81614.1]
  M3J07_012895 [XPS80926.1]
  M3J07_009549 [XPS77521.1]
  M3J07_012135 [XPS80149.1]
  M3J07_013560 [XPS81599.1]
  M3J07_009841 [XPS77813.1]
  M3J07_012947 [XPS80978.1]
  M3J07_000048 [XPS67750.1]
  M3J07_003990 (fragment) [XPS71819.1]
  M3J07_005479 [XPS73340.1]
  M3J07_013812 [XPS81853.1]
  M3J07_003208 [XPS71017.1]
AA5
  M3J07_005439 (fragment) [XPS73300.1]
  M3J07_005439 (fragment) [XPS73300.1]
  M3J07_010012 [XPS77987.1]
  M3J07_005214 [XPS73072.1]
AA6
  M3J07_002848 [XPS70643.1]
AA7
  M3J07_009614 [XPS77586.1]
  M3J07_007078 [XPS74990.1]
  M3J07_007078 [XPS74990.1]
  M3J07_012880 [XPS80911.1]
  M3J07_012880 [XPS80911.1]
AA8+AA3
  M3J07_003996 [XPS71825.1]
  M3J07_003996 [XPS71825.1]
  M3J07_012724 [XPS80753.1]
AA8+AA3+CBM1
  M3J07_005135 [XPS72992.1]
AA9
  M3J07_003576 [XPS71391.1]
  M3J07_000365 [XPS68078.1]
  M3J07_002442 [XPS70211.1]
  M3J07_009619 [XPS77591.1]
  M3J07_002096 [XPS69852.1]
  M3J07_012725 [XPS80754.1]
  M3J07_003983 [XPS71812.1]
  M3J07_006786 [XPS74692.1]
  M3J07_005495 [XPS73357.1]
  M3J07_005495 [XPS73357.1]
  M3J07_004016 [XPS71846.1]
  M3J07_004016 [XPS71846.1]
  M3J07_013384 [XPS81420.1]
  M3J07_006728 [XPS74633.1]
  M3J07_003474 [XPS71287.1]
  M3J07_013329 [XPS81365.1]
  M3J07_013679 [XPS81720.1]
  M3J07_008735 [XPS76688.1]
  M3J07_000469 [XPS68184.1]
  M3J07_004953 [XPS72806.1]
  M3J07_000766 [XPS68486.1]
AA9+CBM1
  M3J07_011670 [XPS79674.1]
  M3J07_000851 [XPS68571.1]
  M3J07_013157 [XPS81191.1]
AA11
  M3J07_007812 [XPS75744.1]
  M3J07_007170 [XPS75084.1]
  M3J07_004106 [XPS71942.1]
  M3J07_003692 [XPS71514.1]
  M3J07_012666 [XPS80693.1]
AA12
  M3J07_007033 [XPS74943.1]
AA13+CBM20
  M3J07_010507 [XPS78493.1]
  M3J07_010507 [XPS78493.1]
AA16
  M3J07_000363 [XPS68076.1]
  M3J07_008696 [XPS76648.1]
AAnc
  M3J07_013447 [XPS81485.1]
  M3J07_001129 [XPS68858.1]
CBM1
  M3J07_004629 [XPS72477.1]
CBM1+GH10
  M3J07_011925 [XPS79934.1]
CBM1+GH5
  M3J07_005060 [XPS72916.1]
CBM18
  M3J07_005670 [XPS73535.1]
  M3J07_004672 [XPS72520.1]
CBM18+AA7
  M3J07_000491 [XPS68206.1]
CBM18+CBM18+AA1
  M3J07_001926 [XPS69676.1]
CBM18+CBM18+CBM18
  M3J07_004219 [XPS72060.1]
  M3J07_001753 [XPS69495.1]
CBM18+CBM18+CBM18+AA5
  M3J07_003453 [XPS71266.1]
CBM18+CBM18+GH18
  M3J07_005112 [XPS72969.1]
CBM18+CE4
  M3J07_009054 [XPS77012.1]
CBM18+CE4+CBM18+CBM18+CBM18
  M3J07_005796 [XPS73665.1]
  M3J07_007334 [XPS75251.1]
CBM18+CEnc
  M3J07_010769 [XPS78758.1]
CBM18+GH16
  M3J07_013766 [XPS81807.1]
  M3J07_013766 [XPS81807.1]
CBM21
  M3J07_012208 [XPS80223.1]
CBM35+GH26
  M3J07_009246 [XPS77210.1]
CBM48
  M3J07_004902 [XPS72755.1]
CBM48+GH13
  M3J07_000296 [XPS68005.1]
CBM50
  M3J07_012228 [XPS80243.1]
  M3J07_012228 [XPS80243.1]
  M3J07_005113 [XPS72970.1]
  M3J07_005113 [XPS72970.1]
  M3J07_009460 [XPS77429.1]
  M3J07_010203 [XPS78183.1]
  M3J07_013048 [XPS81080.1]
CBM50+CBM50+CBM50
  M3J07_011678 [XPS79682.1]
  M3J07_011678 [XPS79682.1]
  M3J07_013474 [XPS81512.1]
CBM52
  M3J07_010301 [XPS78282.1]
  M3J07_010301 [XPS78282.1]
CBM63
  M3J07_008519 [XPS76470.1]
CBM91
  M3J07_006833 (fragment) [XPS74739.1]
CBMnc
  M3J07_000362 (fragment) [XPS68075.1]

Name of this entry: Ascochyta lentis Kewell.